Regulon: Aqcoe2G393600 targets (part 1 of 2)
Species: Aquilegia coerulea
Database: PlantRegMap
Method: promoter scan with the factor's binding motif, no further support

Genes with the motif in their promoter (2704):
Aqcoe1G161500 Aqcoe3G057400 Aqcoe5G051900 Aqcoe7G150200 Aqcoe2G343000 Aqcoe6G121300 Aqcoe1G058200 Aqcoe1G070600 Aqcoe6G011400 Aqcoe1G394600 Aqcoe4G312600 Aqcoe6G325700 Aqcoe3G050300 Aqcoe6G148300 Aqcoe4G242800 Aqcoe4G278800 Aqcoe7G182400 Aqcoe7G212200 Aqcoe4G212500 Aqcoe4G060200 Aqcoe2G404000 Aqcoe7G240100 Aqcoe3G160700 Aqcoe7G358800 Aqcoe6G183400
Aqcoe2G064300 Aqcoe6G208300 Aqcoe3G097300 Aqcoe4G023300 Aqcoe1G457900 Aqcoe6G053600 Aqcoe3G186600 Aqcoe4G000400 Aqcoe7G160000 Aqcoe2G041800 Aqcoe1G403800 Aqcoe2G123200 Aqcoe1G034700 Aqcoe2G355100 Aqcoe4G155900 Aqcoe2G136700 Aqcoe5G461700 Aqcoe4G046300 Aqcoe3G429800 Aqcoe1G435200 Aqcoe2G415600 Aqcoe2G039800 Aqcoe2G083000 Aqcoe7G090300 Aqcoe5G359200
Aqcoe6G086500 Aqcoe1G191100 Aqcoe3G328500 Aqcoe2G020300 Aqcoe3G025000 Aqcoe3G231800 Aqcoe2G297500 Aqcoe2G250100 Aqcoe2G195800 Aqcoe7G323400 Aqcoe6G215000 Aqcoe3G252300 Aqcoe5G431900 Aqcoe6G103500 Aqcoe5G036000 Aqcoe4G158900 Aqcoe5G463700 Aqcoe1G297900 Aqcoe7G027400 Aqcoe3G377900 Aqcoe2G088800 Aqcoe1G447500 Aqcoe3G184500 Aqcoe5G217400 Aqcoe2G297700
Aqcoe5G296900 Aqcoe4G229100 Aqcoe2G338400 Aqcoe3G074000 Aqcoe6G171400 Aqcoe6G261700 Aqcoe2G115800 Aqcoe4G035300 Aqcoe6G049900 Aqcoe7G071100 Aqcoe3G098300 Aqcoe6G004200 Aqcoe7G001900 Aqcoe2G295200 Aqcoe4G009500 Aqcoe5G085200 Aqcoe1G319400 Aqcoe6G108500 Aqcoe3G144800 Aqcoe3G203200 Aqcoe3G097900 Aqcoe2G368100 Aqcoe4G183900 Aqcoe1G043900 Aqcoe3G207000
Aqcoe3G314200 Aqcoe2G259100 Aqcoe1G326500 Aqcoe7G002500 Aqcoe2G013300 Aqcoe6G015300 Aqcoe2G388300 Aqcoe3G423400 Aqcoe3G026200 Aqcoe5G099800 Aqcoe6G208000 Aqcoe4G048800 Aqcoe7G396500 Aqcoe5G357100 Aqcoe5G416600 Aqcoe6G021900 Aqcoe5G361200 Aqcoe6G030900 Aqcoe3G328400 Aqcoe6G009500 Aqcoe7G113000 Aqcoe3G114700 Aqcoe3G173600 Aqcoe6G307100 Aqcoe3G369500
Aqcoe5G439200 Aqcoe3G226000 Aqcoe7G012200 Aqcoe7G032100 Aqcoe3G252700 Aqcoe0444s0001 Aqcoe1G404800 Aqcoe7G142100 Aqcoe3G058200 Aqcoe4G240800 Aqcoe3G096700 Aqcoe2G114900 Aqcoe3G017800 Aqcoe5G088000 Aqcoe6G064500 Aqcoe6G052000 Aqcoe3G215600 Aqcoe7G140800 Aqcoe7G089100 Aqcoe6G279100 Aqcoe1G474000 Aqcoe5G274400 Aqcoe3G222700 Aqcoe7G131100 Aqcoe2G205800
Aqcoe4G265300 Aqcoe7G119400 Aqcoe5G350100 Aqcoe3G197100 Aqcoe7G329000 Aqcoe6G162800 Aqcoe3G424300 Aqcoe1G380500 Aqcoe6G309200 Aqcoe3G201700 Aqcoe5G361500 Aqcoe4G013800 Aqcoe5G381000 Aqcoe7G432700 Aqcoe4G190400 Aqcoe5G085700 Aqcoe5G401700 Aqcoe5G220700 Aqcoe2G015200 Aqcoe3G183000 Aqcoe1G439100 Aqcoe1G355100 Aqcoe7G028500 Aqcoe2G337400 Aqcoe7G044800
Aqcoe3G350400 Aqcoe2G068400 Aqcoe6G179400 Aqcoe7G426700 Aqcoe2G345600 Aqcoe5G445000 Aqcoe3G237400 Aqcoe2G307400 Aqcoe5G372900 Aqcoe1G016200 Aqcoe6G060900 Aqcoe4G292900 Aqcoe4G204100 Aqcoe3G325900 Aqcoe6G027000 Aqcoe1G433100 Aqcoe7G332700 Aqcoe3G067800 Aqcoe4G151700 Aqcoe5G279300 Aqcoe5G236200 Aqcoe3G086400 Aqcoe1G264700 Aqcoe7G175700 Aqcoe5G283300
Aqcoe3G129900 Aqcoe1G071200 Aqcoe5G333700 Aqcoe2G424300 Aqcoe3G164500 Aqcoe1G307600 Aqcoe3G382600 Aqcoe7G003400 Aqcoe2G423600 Aqcoe6G086600 Aqcoe2G021000 Aqcoe4G155800 Aqcoe4G172700 Aqcoe5G391200 Aqcoe7G355100 Aqcoe7G339700 Aqcoe1G386900 Aqcoe5G437800 Aqcoe7G207100 Aqcoe2G321100 Aqcoe1G399600 Aqcoe2G175400 Aqcoe3G353100 Aqcoe7G412300 Aqcoe1G294300
Aqcoe1G276100 Aqcoe5G254400 Aqcoe2G108000 Aqcoe1G491000 Aqcoe6G060400 Aqcoe1G077700 Aqcoe5G146700 Aqcoe6G047600 Aqcoe5G381700 Aqcoe4G255300 Aqcoe7G080100 Aqcoe4G061000 Aqcoe5G271700 Aqcoe5G304200 Aqcoe1G255100 Aqcoe3G233000 Aqcoe4G089400 Aqcoe2G355600 Aqcoe7G418500 Aqcoe1G283500 Aqcoe1G467500 Aqcoe4G038800 Aqcoe3G201900 Aqcoe3G124500 Aqcoe4G310500
Aqcoe2G175600 Aqcoe1G303100 Aqcoe7G356400 Aqcoe2G213800 Aqcoe5G128500 Aqcoe3G226300 Aqcoe3G134600 Aqcoe6G009400 Aqcoe6G018000 Aqcoe3G403300 Aqcoe3G348900 Aqcoe2G418700 Aqcoe4G154800 Aqcoe2G343600 Aqcoe3G010000 Aqcoe3G349900 Aqcoe5G200200 Aqcoe3G235900 Aqcoe5G120000 Aqcoe6G176200 Aqcoe6G045100 Aqcoe5G013200 Aqcoe4G085000 Aqcoe1G159500 Aqcoe7G238900
Aqcoe2G072900 Aqcoe2G012700 Aqcoe6G236700 Aqcoe2G078400 Aqcoe5G386200 Aqcoe6G157900 Aqcoe5G367800 Aqcoe6G144100 Aqcoe1G494900 Aqcoe5G123300 Aqcoe2G337200 Aqcoe5G224300 Aqcoe4G013200 Aqcoe3G079200 Aqcoe5G208400 Aqcoe4G153600 Aqcoe5G214800 Aqcoe7G343900 Aqcoe1G074200 Aqcoe1G107800 Aqcoe5G218900 Aqcoe7G219600 Aqcoe5G397300 Aqcoe4G142200 Aqcoe6G019600
Aqcoe2G296600 Aqcoe2G208400 Aqcoe7G056000 Aqcoe4G101400 Aqcoe6G213300 Aqcoe4G245300 Aqcoe1G236900 Aqcoe7G066500 Aqcoe6G020900 Aqcoe1G026700 Aqcoe1G150400 Aqcoe6G016600 Aqcoe2G215300 Aqcoe1G483300 Aqcoe3G140400 Aqcoe1G296000 Aqcoe3G234900 Aqcoe5G472800 Aqcoe5G452800 Aqcoe1004s0001 Aqcoe6G268700 Aqcoe1G380800 Aqcoe6G236600 Aqcoe7G073400 Aqcoe3G251300
Aqcoe1G416400 Aqcoe6G073300 Aqcoe2G343100 Aqcoe7G148900 Aqcoe1G383000 Aqcoe1G431900 Aqcoe6G297700 Aqcoe7G252700 Aqcoe7G308400 Aqcoe7G018900 Aqcoe1G496700 Aqcoe5G308300 Aqcoe5G410400 Aqcoe3G423700 Aqcoe1G180200 Aqcoe7G241000 Aqcoe5G128700 Aqcoe5G211800 Aqcoe6G138900 Aqcoe3G121500 Aqcoe5G160600 Aqcoe6G019700 Aqcoe2G126700 Aqcoe7G000900 Aqcoe5G072400
Aqcoe5G360100 Aqcoe3G228900 Aqcoe2G003900 Aqcoe4G196900 Aqcoe2G166500 Aqcoe2G399000 Aqcoe7G161100 Aqcoe3G118000 Aqcoe5G222700 Aqcoe4G225100 Aqcoe7G274300 Aqcoe5G001500 Aqcoe6G005300 Aqcoe2G172900 Aqcoe1G493300 Aqcoe5G106900 Aqcoe3G101600 Aqcoe1G130000 Aqcoe4G118100 Aqcoe4G019600 Aqcoe1G428400 Aqcoe7G343800 Aqcoe4G046000 Aqcoe4G103000 Aqcoe2G186900
Aqcoe3G376500 Aqcoe6G054500 Aqcoe5G107800 Aqcoe5G064900 Aqcoe7G029000 Aqcoe7G108700 Aqcoe2G340200 Aqcoe5G417900 Aqcoe7G415200 Aqcoe7G409300 Aqcoe5G387800 Aqcoe5G442000 Aqcoe3G277100 Aqcoe1G198300 Aqcoe5G297500 Aqcoe3G271300 Aqcoe4G181000 Aqcoe1G241100 Aqcoe1G285400 Aqcoe6G144500 Aqcoe4G184500 Aqcoe1G352100 Aqcoe1G240200 Aqcoe5G463000 Aqcoe6G317800
Aqcoe1G135600 Aqcoe2G398000 Aqcoe3G297500 Aqcoe1G319100 Aqcoe7G130200 Aqcoe0393s0001 Aqcoe6G256500 Aqcoe7G308800 Aqcoe5G427200 Aqcoe6G052900 Aqcoe3G012200 Aqcoe4G019100 Aqcoe3G322100 Aqcoe5G370900 Aqcoe7G120300 Aqcoe1G142600 Aqcoe5G327900 Aqcoe1G130100 Aqcoe5G254800 Aqcoe7G251200 Aqcoe1G179600 Aqcoe2G178500 Aqcoe7G419000 Aqcoe1G066200 Aqcoe7G254200
Aqcoe5G140200 Aqcoe3G074600 Aqcoe3G421900 Aqcoe4G038400 Aqcoe7G198300 Aqcoe4G081000 Aqcoe2G147300 Aqcoe2G115500 Aqcoe4G077700 Aqcoe7G133700 Aqcoe7G007100 Aqcoe5G227000 Aqcoe3G189200 Aqcoe3G240700 Aqcoe6G303500 Aqcoe7G359400 Aqcoe5G012200 Aqcoe1G347700 Aqcoe5G324400 Aqcoe1G421100 Aqcoe2G053900 Aqcoe1G356800 Aqcoe2G431600 Aqcoe7G375600 Aqcoe1G026400
Aqcoe1G404500 Aqcoe4G058500 Aqcoe3G009600 Aqcoe2G035600 Aqcoe2G370200 Aqcoe5G384400 Aqcoe5G352100 Aqcoe2G065600 Aqcoe5G224200 Aqcoe5G340300 Aqcoe7G364700 Aqcoe2G302400 Aqcoe2G016200 Aqcoe1G321300 Aqcoe6G207700 Aqcoe1G282700 Aqcoe4G234600 Aqcoe6G126800 Aqcoe3G330000 Aqcoe1G062100 Aqcoe3G102400 Aqcoe4G006200 Aqcoe5G243700 Aqcoe4G157100 Aqcoe5G117800
Aqcoe2G231300 Aqcoe3G017700 Aqcoe1G381400 Aqcoe7G391400 Aqcoe3G407100 Aqcoe2G182900 Aqcoe4G155300 Aqcoe6G169500 Aqcoe7G006100 Aqcoe5G398700 Aqcoe1G225500 Aqcoe2G013600 Aqcoe1G201100 Aqcoe1G109100 Aqcoe1G210000 Aqcoe3G357400 Aqcoe3G287700 Aqcoe4G188300 Aqcoe1G147900 Aqcoe4G255100 Aqcoe6G058600 Aqcoe4G303700 Aqcoe7G006000 Aqcoe3G107500 Aqcoe3G362400
Aqcoe5G063200 Aqcoe1G275800 Aqcoe7G104900 Aqcoe4G247100 Aqcoe4G246500 Aqcoe0056s0004 Aqcoe7G254600 Aqcoe6G221400 Aqcoe2G340900 Aqcoe3G395700 Aqcoe7G106900 Aqcoe4G219200 Aqcoe7G099000 Aqcoe3G254800 Aqcoe3G044900 Aqcoe1G491800 Aqcoe1G378900 Aqcoe2G224400 Aqcoe4G281500 Aqcoe1G220600 Aqcoe4G034100 Aqcoe1G273800 Aqcoe1G376000 Aqcoe7G167700 Aqcoe5G235300
Aqcoe2G070200 Aqcoe7G412400 Aqcoe7G350500 Aqcoe4G077000 Aqcoe2G272400 Aqcoe3G201300 Aqcoe3G065300 Aqcoe4G290700 Aqcoe1G279300 Aqcoe7G077500 Aqcoe6G173400 Aqcoe7G370200 Aqcoe1G351300 Aqcoe2G355400 Aqcoe4G216500 Aqcoe7G319100 Aqcoe5G220200 Aqcoe4G177700 Aqcoe1G134000 Aqcoe3G227100 Aqcoe1G478600 Aqcoe5G093700 Aqcoe7G426800 Aqcoe6G223600 Aqcoe1G409800
Aqcoe6G074700 Aqcoe5G395700 Aqcoe5G091000 Aqcoe4G091500 Aqcoe5G162500 Aqcoe2G417800 Aqcoe5G023800 Aqcoe7G443400 Aqcoe4G051000 Aqcoe4G198600 Aqcoe7G036800 Aqcoe7G435800 Aqcoe2G393400 Aqcoe1G232600 Aqcoe7G297700 Aqcoe3G223600 Aqcoe2G237500 Aqcoe2G013500 Aqcoe1G326300 Aqcoe6G204400 Aqcoe1G034100 Aqcoe1G346900 Aqcoe3G026000 Aqcoe1G392400 Aqcoe7G442200
Aqcoe2G367700 Aqcoe1G501700 Aqcoe3G353900 Aqcoe3G283600 Aqcoe6G169200 Aqcoe4G081800 Aqcoe5G438700 Aqcoe7G126400 Aqcoe5G215600 Aqcoe7G047600 Aqcoe2G225500 Aqcoe5G364000 Aqcoe7G332100 Aqcoe3G061300 Aqcoe7G126900 Aqcoe5G176100 Aqcoe5G242700 Aqcoe1G502700 Aqcoe2G418900 Aqcoe1G236500 Aqcoe7G071900 Aqcoe1G319000 Aqcoe4G115100 Aqcoe1G136200 Aqcoe2G359800
Aqcoe3G389400 Aqcoe1G345700 Aqcoe1G220300 Aqcoe6G129200 Aqcoe3G236200 Aqcoe1G041700 Aqcoe3G312900 Aqcoe5G223200 Aqcoe2G314200 Aqcoe7G290500 Aqcoe4G036500 Aqcoe1G499000 Aqcoe7G060400 Aqcoe6G023700 Aqcoe1G264600 Aqcoe5G009200 Aqcoe4G011200 Aqcoe3G337400 Aqcoe3G430000 Aqcoe6G224600 Aqcoe7G282900 Aqcoe5G285900 Aqcoe2G112400 Aqcoe1G301600 Aqcoe6G323900
Aqcoe7G073200 Aqcoe3G312000 Aqcoe3G294800 Aqcoe5G029800 Aqcoe1G036200 Aqcoe7G317700 Aqcoe1G203300 Aqcoe5G376100 Aqcoe7G317600 Aqcoe1G022900 Aqcoe2G253300 Aqcoe7G243300 Aqcoe3G061100 Aqcoe2G162400 Aqcoe4G072500 Aqcoe3G195200 Aqcoe3G310500 Aqcoe2G386600 Aqcoe3G250400 Aqcoe2G025400 Aqcoe1G196700 Aqcoe4G133800 Aqcoe2G320400 Aqcoe7G292200 Aqcoe4G182300
Aqcoe7G024700 Aqcoe7G253200 Aqcoe3G384200 Aqcoe1G014600 Aqcoe2G227300 Aqcoe1G275900 Aqcoe4G252600 Aqcoe2G285600 Aqcoe6G194300 Aqcoe7G018100 Aqcoe5G000700 Aqcoe1G000400 Aqcoe6G236000 Aqcoe1G442400 Aqcoe5G196700 Aqcoe6G280700 Aqcoe1G398300 Aqcoe4G078600 Aqcoe1G162500 Aqcoe7G160300 Aqcoe1G203500 Aqcoe5G409200 Aqcoe3G339400 Aqcoe6G255600 Aqcoe5G265800
Aqcoe1G209300 Aqcoe7G233300 Aqcoe4G203800 Aqcoe2G372900 Aqcoe3G223500 Aqcoe6G233600 Aqcoe3G231000 Aqcoe4G230200 Aqcoe4G132400 Aqcoe1G492200 Aqcoe4G270800 Aqcoe7G296300 Aqcoe2G315500 Aqcoe2G272900 Aqcoe1G245500 Aqcoe7G334700 Aqcoe5G350500 Aqcoe1G177400 Aqcoe6G029300 Aqcoe5G337000 Aqcoe6G120400 Aqcoe4G040800 Aqcoe2G091800 Aqcoe1G297600 Aqcoe1G300200
Aqcoe5G110100 Aqcoe7G338700 Aqcoe4G240900 Aqcoe7G036500 Aqcoe5G234500 Aqcoe6G299200 Aqcoe2G265800 Aqcoe3G440200 Aqcoe3G135400 Aqcoe4G176400 Aqcoe3G026600 Aqcoe5G175900 Aqcoe1G064500 Aqcoe2G151500 Aqcoe7G177800 Aqcoe7G000300 Aqcoe5G333500 Aqcoe4G198100 Aqcoe6G052800 Aqcoe5G419200 Aqcoe7G418100 Aqcoe2G203300 Aqcoe7G443000 Aqcoe5G282300 Aqcoe1G416000
Aqcoe1G056700 Aqcoe2G015000 Aqcoe2G046400 Aqcoe3G195300 Aqcoe7G165900 Aqcoe5G194600 Aqcoe4G046800 Aqcoe3G123200 Aqcoe3G110100 Aqcoe3G045000 Aqcoe2G051900 Aqcoe7G364100 Aqcoe1G358900 Aqcoe7G239800 Aqcoe7G309500 Aqcoe3G138400 Aqcoe4G054500 Aqcoe1G299200 Aqcoe4G220700 Aqcoe1G266800 Aqcoe5G111400 Aqcoe1G209400 Aqcoe4G228800 Aqcoe6G321900 Aqcoe1G384000
Aqcoe4G069700 Aqcoe3G393600 Aqcoe6G075300 Aqcoe3G215500 Aqcoe5G361900 Aqcoe4G184200 Aqcoe3G151400 Aqcoe1G238900 Aqcoe1G491700 Aqcoe2G358600 Aqcoe2G181600 Aqcoe5G372100 Aqcoe2G396200 Aqcoe2G022000 Aqcoe4G128900 Aqcoe3G184400 Aqcoe6G267500 Aqcoe1G058800 Aqcoe6G282400 Aqcoe4G001300 Aqcoe3G390900 Aqcoe3G033200 Aqcoe7G119300 Aqcoe3G176200 Aqcoe1G395800
Aqcoe5G084400 Aqcoe1G385900 Aqcoe4G130200 Aqcoe6G289600 Aqcoe1G330800 Aqcoe5G171600 Aqcoe7G434500 Aqcoe2G025800 Aqcoe4G302500 Aqcoe5G249800 Aqcoe0017s0005 Aqcoe1G468600 Aqcoe6G159700 Aqcoe7G326400 Aqcoe3G343400 Aqcoe5G171000 Aqcoe5G369000 Aqcoe7G157600 Aqcoe5G442900 Aqcoe7G328000 Aqcoe7G417100 Aqcoe1G001400 Aqcoe3G143500 Aqcoe7G159900 Aqcoe4G226500
Aqcoe1G320500 Aqcoe3G259900 Aqcoe2G036700 Aqcoe6G100100 Aqcoe7G129400 Aqcoe3G292500 Aqcoe5G164000 Aqcoe7G082900 Aqcoe4G157900 Aqcoe6G137600 Aqcoe5G475700 Aqcoe1G232900 Aqcoe4G128700 Aqcoe5G217100 Aqcoe4G284100 Aqcoe1G222000 Aqcoe6G252600 Aqcoe1G489200 Aqcoe4G117500 Aqcoe6G288700 Aqcoe6G137800 Aqcoe1G357900 Aqcoe5G136700 Aqcoe6G231200 Aqcoe5G329700
Aqcoe7G322500 Aqcoe1G436300 Aqcoe7G335800 Aqcoe2G360000 Aqcoe1G278200 Aqcoe3G175300 Aqcoe5G289900 Aqcoe1G351900 Aqcoe7G064300 Aqcoe2G005700 Aqcoe6G283500 Aqcoe1G056200 Aqcoe1G205400 Aqcoe0345s0001 Aqcoe5G408500 Aqcoe2G010900 Aqcoe4G008500 Aqcoe5G447700 Aqcoe7G181300 Aqcoe3G310100 Aqcoe1G237700 Aqcoe7G273300 Aqcoe7G113100 Aqcoe3G194500 Aqcoe4G138000
Aqcoe2G231800 Aqcoe2G042300 Aqcoe2G253200 Aqcoe7G441500 Aqcoe7G436100 Aqcoe5G002100 Aqcoe5G151800 Aqcoe5G170800 Aqcoe3G267600 Aqcoe6G310000 Aqcoe2G407500 Aqcoe5G234600 Aqcoe5G028100 Aqcoe7G242600 Aqcoe4G257500 Aqcoe7G170000 Aqcoe7G087900 Aqcoe6G303200 Aqcoe6G313500 Aqcoe1G380700 Aqcoe3G302500 Aqcoe3G002700 Aqcoe2G120000 Aqcoe2G313700 Aqcoe1G228000
Aqcoe5G309100 Aqcoe5G036800 Aqcoe5G023500 Aqcoe5G369900 Aqcoe1G456200 Aqcoe3G444800 Aqcoe1G414200 Aqcoe1G435700 Aqcoe1G014200 Aqcoe5G144700 Aqcoe1G380900 Aqcoe3G368200 Aqcoe4G012400 Aqcoe7G237400 Aqcoe1G133300 Aqcoe2G365100 Aqcoe1G138300 Aqcoe4G022200 Aqcoe5G469000 Aqcoe7G154000 Aqcoe1G355900 Aqcoe2G166300 Aqcoe6G248500 Aqcoe7G266700 Aqcoe6G139900
Aqcoe6G222400 Aqcoe7G050500 Aqcoe3G033900 Aqcoe4G025300 Aqcoe4G128800 Aqcoe5G400000 Aqcoe5G244200 Aqcoe3G116800 Aqcoe7G266000 Aqcoe5G146100 Aqcoe2G027900 Aqcoe1G468200 Aqcoe2G261200 Aqcoe5G256600 Aqcoe3G323000 Aqcoe5G455800 Aqcoe2G012300 Aqcoe3G399800 Aqcoe2G010200 Aqcoe6G106400 Aqcoe7G292400 Aqcoe2G418600 Aqcoe3G310700 Aqcoe5G069400 Aqcoe4G271600
Aqcoe2G403100 Aqcoe7G210500 Aqcoe2G117600 Aqcoe2G121400 Aqcoe2G163500 Aqcoe4G151300 Aqcoe1G204800 Aqcoe0216s0001 Aqcoe1G481300 Aqcoe5G271600 Aqcoe3G173500 Aqcoe4G159300 Aqcoe1G230900 Aqcoe6G015500 Aqcoe5G224100 Aqcoe3G444500 Aqcoe5G197000 Aqcoe5G266500 Aqcoe3G098100 Aqcoe3G217300 Aqcoe2G273400 Aqcoe2G133300 Aqcoe4G221900 Aqcoe5G012700 Aqcoe2G293500
Aqcoe2G358100 Aqcoe1G087200 Aqcoe3G012400 Aqcoe2G144600 Aqcoe3G142100 Aqcoe6G312700 Aqcoe2G202200 Aqcoe4G189400 Aqcoe5G366100 Aqcoe3G146800 Aqcoe7G415100 Aqcoe4G281200 Aqcoe3G142700 Aqcoe1G178000 Aqcoe3G009000 Aqcoe1G174700 Aqcoe1G006800 Aqcoe3G020900 Aqcoe6G191400 Aqcoe3G207400 Aqcoe0326s0001 Aqcoe3G226500 Aqcoe1G108900 Aqcoe1G146500 Aqcoe6G304200
Aqcoe4G303800 Aqcoe7G126000 Aqcoe3G050100 Aqcoe1G335500 Aqcoe3G401400 Aqcoe4G120300 Aqcoe2G283300 Aqcoe5G049400 Aqcoe7G043200 Aqcoe3G000500 Aqcoe6G108200 Aqcoe3G044700 Aqcoe2G054200 Aqcoe5G474100 Aqcoe5G033700 Aqcoe7G375100 Aqcoe5G323300 Aqcoe7G172300 Aqcoe6G117600 Aqcoe5G057700 Aqcoe3G396400 Aqcoe6G047800 Aqcoe6G209400 Aqcoe6G227200 Aqcoe5G384200
Aqcoe5G370600 Aqcoe1G132400 Aqcoe1G091400 Aqcoe6G220000 Aqcoe2G300300 Aqcoe3G107100 Aqcoe2G178900 Aqcoe4G045900 Aqcoe5G042500 Aqcoe6G065000 Aqcoe5G139500 Aqcoe4G223500 Aqcoe6G255300 Aqcoe6G318200 Aqcoe5G122300 Aqcoe5G207600 Aqcoe1G331000 Aqcoe3G010100 Aqcoe5G444700 Aqcoe2G353500 Aqcoe6G307200 Aqcoe7G349800 Aqcoe1G473300 Aqcoe5G223300 Aqcoe4G113300
Aqcoe6G288300 Aqcoe1G175200 Aqcoe1G277600 Aqcoe7G238800 Aqcoe2G064700 Aqcoe3G396700 Aqcoe3G417600 Aqcoe5G025400 Aqcoe5G331100 Aqcoe4G024800 Aqcoe3G051800 Aqcoe7G181700 Aqcoe3G231300 Aqcoe2G073400 Aqcoe3G175000 Aqcoe3G264700 Aqcoe3G021300 Aqcoe3G145000 Aqcoe3G371600 Aqcoe3G014500 Aqcoe1G426200 Aqcoe5G443700 Aqcoe4G018800 Aqcoe3G015200 Aqcoe4G130300
Aqcoe2G240400 Aqcoe7G001700 Aqcoe5G404200 Aqcoe4G093200 Aqcoe3G149300 Aqcoe4G208600 Aqcoe7G336900 Aqcoe3G404700 Aqcoe5G095700 Aqcoe2G301600 Aqcoe5G096300 Aqcoe5G137200 Aqcoe5G239000 Aqcoe1G475500 Aqcoe3G170400 Aqcoe6G019400 Aqcoe7G216400 Aqcoe5G337200 Aqcoe4G009600 Aqcoe7G000600 Aqcoe2G150700 Aqcoe4G299700 Aqcoe1G314300 Aqcoe3G037000 Aqcoe7G269800
Aqcoe7G117400 Aqcoe7G175800 Aqcoe1G006200 Aqcoe7G185300 Aqcoe6G214200 Aqcoe1G299800 Aqcoe2G093300 Aqcoe5G227100 Aqcoe5G360500 Aqcoe1G484400 Aqcoe2G069000 Aqcoe1G307300 Aqcoe4G047000 Aqcoe3G373800 Aqcoe6G285100 Aqcoe2G289300 Aqcoe1G361000 Aqcoe3G255600 Aqcoe4G186600 Aqcoe3G265100 Aqcoe1G268800 Aqcoe3G322700 Aqcoe4G166100 Aqcoe6G006400 Aqcoe5G262200
Aqcoe5G370500 Aqcoe5G097800 Aqcoe6G290200 Aqcoe5G430400 Aqcoe2G393600 Aqcoe3G098000 Aqcoe4G122100 Aqcoe1G234300 Aqcoe1G199800 Aqcoe6G015400 Aqcoe1G313900 Aqcoe6G129100 Aqcoe1G243400 Aqcoe6G151000 Aqcoe6G097300 Aqcoe1G353500 Aqcoe5G462600 Aqcoe3G441500 Aqcoe7G247100 Aqcoe2G337800 Aqcoe3G433100 Aqcoe5G180400 Aqcoe1G059600 Aqcoe4G150600 Aqcoe7G430900
Aqcoe3G165900 Aqcoe1G212200 Aqcoe7G339600 Aqcoe6G328600 Aqcoe3G136600 Aqcoe6G135300 Aqcoe2G114300 Aqcoe4G082800 Aqcoe1G394500 Aqcoe3G008400 Aqcoe2G244700 Aqcoe5G269800 Aqcoe4G012500 Aqcoe1G461800 Aqcoe6G101800 Aqcoe4G060100 Aqcoe7G015500 Aqcoe2G412900 Aqcoe2G372100 Aqcoe3G160000 Aqcoe5G446900 Aqcoe7G006700 Aqcoe3G444300 Aqcoe3G322200 Aqcoe2G298300
Aqcoe6G021500 Aqcoe0035s0002 Aqcoe2G010000 Aqcoe3G227700 Aqcoe1G085700 Aqcoe4G255900 Aqcoe5G266000 Aqcoe3G370900 Aqcoe1G494600 Aqcoe5G312900 Aqcoe7G202800 Aqcoe2G031100 Aqcoe1G413500 Aqcoe5G389500 Aqcoe1G205200 Aqcoe5G023700 Aqcoe5G468300 Aqcoe2G145400 Aqcoe2G222100 Aqcoe6G314200 Aqcoe4G257600 Aqcoe7G179600 Aqcoe2G317800 Aqcoe2G155000 Aqcoe4G299800
Aqcoe2G437600 Aqcoe3G401800 Aqcoe5G307300 Aqcoe6G154900 Aqcoe5G367500 Aqcoe1G452500 Aqcoe2G305600 Aqcoe5G006500 Aqcoe1G155300 Aqcoe3G110000 Aqcoe5G410900 Aqcoe1G028600 Aqcoe3G363400 Aqcoe5G390900 Aqcoe5G475300 Aqcoe4G197900 Aqcoe4G218300 Aqcoe7G144100 Aqcoe3G439200 Aqcoe6G004600 Aqcoe6G314500 Aqcoe3G289600 Aqcoe3G295900 Aqcoe3G252600 Aqcoe7G325200
Aqcoe2G300000 Aqcoe0884s0001 Aqcoe1G214400 Aqcoe6G164200 Aqcoe3G390100 Aqcoe1G421500 Aqcoe0011s0001 Aqcoe1G360600 Aqcoe4G226100 Aqcoe5G080900 Aqcoe6G193400 Aqcoe1G401500 Aqcoe2G365700 Aqcoe1G224800 Aqcoe5G433800 Aqcoe1G153100 Aqcoe6G153000 Aqcoe6G005900 Aqcoe3G027500 Aqcoe7G084100 Aqcoe4G206900 Aqcoe4G215800 Aqcoe1G482400 Aqcoe5G124600 Aqcoe2G343400
Aqcoe1G274400 Aqcoe6G288200 Aqcoe6G099600 Aqcoe7G198600 Aqcoe7G360000 Aqcoe6G129000 Aqcoe1G286000 Aqcoe1062s0001 Aqcoe7G217000 Aqcoe5G448800 Aqcoe3G203700 Aqcoe7G091800 Aqcoe1G318100 Aqcoe2G339000 Aqcoe3G400300 Aqcoe3G388300 Aqcoe2G242900 Aqcoe3G105400 Aqcoe2G048900 Aqcoe7G026400 Aqcoe2G205300 Aqcoe2G249000 Aqcoe5G149500 Aqcoe7G284000 Aqcoe6G096700
Aqcoe3G251500 Aqcoe6G291500 Aqcoe7G258000 Aqcoe1G072900 Aqcoe7G346100 Aqcoe7G404500 Aqcoe5G231700 Aqcoe3G419400 Aqcoe1G265500 Aqcoe3G233100 Aqcoe2G149300 Aqcoe7G369500 Aqcoe7G412500 Aqcoe7G182500 Aqcoe3G400200 Aqcoe5G361000 Aqcoe5G333900 Aqcoe2G042800 Aqcoe1G196800 Aqcoe1G176700 Aqcoe3G260300 Aqcoe5G098500 Aqcoe2G014200 Aqcoe7G299800 Aqcoe4G198800
Aqcoe2G422000 Aqcoe7G344600 Aqcoe2G052400 Aqcoe7G239500 Aqcoe4G180400 Aqcoe2G106100 Aqcoe4G055100 Aqcoe2G229800 Aqcoe7G372300 Aqcoe4G201200 Aqcoe7G098400 Aqcoe1G225800 Aqcoe5G138800 Aqcoe1G435100 Aqcoe1G025300 Aqcoe7G100400 Aqcoe1G209600 Aqcoe4G265500 Aqcoe3G232300 Aqcoe5G294000 Aqcoe6G081600 Aqcoe6G033200 Aqcoe4G178000 Aqcoe1G014400 Aqcoe7G151400
Aqcoe6G183800 Aqcoe2G240900 Aqcoe3G063800 Aqcoe3G191600 Aqcoe5G224700 Aqcoe4G036700 Aqcoe7G307300 Aqcoe6G001400 Aqcoe1G217800 Aqcoe5G094300 Aqcoe2G305500 Aqcoe5G375700 Aqcoe2G035700 Aqcoe1G003000 Aqcoe6G256300 Aqcoe3G299600 Aqcoe3G020400 Aqcoe4G063900 Aqcoe5G370400 Aqcoe2G415300 Aqcoe3G218800 Aqcoe1G396200 Aqcoe2G364000 Aqcoe2G305300 Aqcoe4G041400
Aqcoe2G381000 Aqcoe2G294200 Aqcoe1G317200 Aqcoe2G121100 Aqcoe4G167500 Aqcoe5G270900 Aqcoe2G301800 Aqcoe6G014600 Aqcoe4G067300 Aqcoe1G040500 Aqcoe4G207300 Aqcoe6G147100 Aqcoe2G123700 Aqcoe6G106500 Aqcoe5G410800 Aqcoe6G108100 Aqcoe5G265300 Aqcoe1G473200 Aqcoe5G466000 Aqcoe5G415700 Aqcoe7G327100 Aqcoe1G164000 Aqcoe7G260600 Aqcoe6G296000 Aqcoe3G400700
Aqcoe6G000200 Aqcoe3G291900 Aqcoe7G318500 Aqcoe1G034300 Aqcoe5G284900 Aqcoe7G328300 Aqcoe2G080500 Aqcoe2G037500 Aqcoe6G068200 Aqcoe7G088100 Aqcoe6G142700 Aqcoe5G204800 Aqcoe4G288300 Aqcoe6G213200 Aqcoe7G238200 Aqcoe5G172400 Aqcoe7G057900 Aqcoe1G029000 Aqcoe2G136000 Aqcoe7G362500 Aqcoe2G411500 Aqcoe5G201500 Aqcoe6G151600 Aqcoe4G092100 Aqcoe3G196300
